A KEGG organism pathway
Organism: Halanaeroarchaeum sp. HSR-CO (Prokaryotes > Archaea > Methanobacteriota > Halanaeroarchaeum)
Derived from the reference map by orthology, which does not show that the pathway is active here.

[Genes]
  ppiB (HSRCO_2565): Peptidyl-prolyl cis-trans isomerase (rotamase) -cyclophilin family [K03767; EC 5.2.1.8]

Name of this pathway: Cationic antimicrobial peptide (CAMP) resistance - Halanaeroarchaeum sp. HSR-CO
KEGG pathway hahs01503
Class: Human Diseases > Drug resistance: antimicrobial
